Organism: Atopostipes suicloacalis DSM 15692. Proteins placed by automatic annotation (unreviewed entries).

Sub-pathway: D-glyceraldehyde 3-phosphate and glycerone phosphate from D-tagatose 6-phosphate
Step 1 of 2: tagatose-6-phosphate kinase (EC 2.7.1.144). Genes: SAMN02745249_00674 (A0A1M4UGQ1), SAMN02745249_00941 (A0A1M4VKF6)
  D-tagatofuranose 6-phosphate + ATP = D-tagatofuranose 1,6-bisphosphate + ADP + H(+) [RHEA:12420]
Step 2 of 2: tagatose-bisphosphate aldolase (EC 4.1.2.40). Genes: lacD (SAMN02745249_00701, A0A1M4UIZ1), SAMN02745249_00940 (A0A1M4VJQ4)
  D-tagatofuranose 1,6-bisphosphate = D-glyceraldehyde 3-phosphate + dihydroxyacetone phosphate [RHEA:22948]

Pathway: D-tagatose 6-phosphate degradation (carbohydrate metabolism) in Atopostipes suicloacalis DSM 15692.
